Acarbose and validamycin biosynthesis - Cupriavidus malaysiensis
KEGG pathway cup00525
Organism: Cupriavidus malaysiensis (Prokaryotes > Bacteria > Betaproteobacteria > Cupriavidus)
Genes are placed on KEGG's reference pathway by orthology. The organism may not use every step.
Class: Metabolism > Biosynthesis of other secondary metabolites

[Reactions]
* D-Glucose 1-phosphate => dTDP-glucose. dTTP + D-Glucose 1-phosphate <=> Diphosphate + dTDP-glucose (R02328, EC 2.7.7.24). Catalysed by glucose-1-phosphate thymidylyltransferase: BKK80_05675, BKK80_17065.
* dTDP-glucose => dTDP-4-oxo-6-deoxy-D-glucose. dTDP-glucose <=> dTDP-4-oxo-6-deoxy-D-glucose + H2O (R06513, EC 4.2.1.46). Catalysed by dTDP-glucose 4,6-dehydratase: BKK80_05665, BKK80_17075.

[Compounds on the reference map, across all species]
D-Glucose 1-phosphate; dTDP-glucose; dTDP-4-amino-4,6-dideoxy-D-glucose; Acarbose; dTDP-4-oxo-6-deoxy-D-glucose; Validamycin A; 2-epi-5-epi-Valiolone; 2-epi-5-epi-Valiolone 7-phosphate; 5-epi-Valiolone 7-phosphate; 5-epi-Valiolone; 2-Keto-5-epi-valiolone; Valienone; Valienone 7-phosphate; Salbostatin; Cetoniacytone A; Validoxylamine A; alpha-D-Sedoheptulopyranose 7-phosphate; Acarbose 7IV-phosphate; 5-epi-Valiolol 7-phosphate; 1-epi-Valienol 7-phosphate; 1,7-Diphospho-1-epi-valienol; NDP-1-epi-valienol 7-phosphate; dTDP-acarviose-7-phosphate; 1-epi-Valienol 1-phosphate; NDP-1-epi-valienol; Salbostatin 6'-phosphate; Validamine 7-phosphate; Validone 7-phosphate; Validoxylamine A 7'-phosphate; 2-Amino-5-epi-valiolone; 2-Aminovalienone; Cetoniacytone B; Validamycin B; Valienol 1-phosphate; GDP-valienol; Valienol 7-phosphate

[Related pathways]
* Pentose phosphate pathway; Amino sugar and nucleotide sugar metabolism
